Purine nucleoside salvage in Hymenobacter gummosus

Class: Purine metabolism. Proteins placed by automatic annotation (unreviewed entries).

Other members. Genes: EJV47_22440 (A0A3S0H3D9)
